5-phospho-alpha-D-ribose 1-diphosphate biosynthesis in Vombatus ursinus

Class: Metabolic intermediate biosynthesis. Proteins placed by automatic annotation (unreviewed entries).

Sub-pathway: 5-phospho-alpha-D-ribose 1-diphosphate from D-ribose 5-phosphate (route I)
Step 1 of 1: ribose-phosphate diphosphokinase (EC 2.7.6.1). Genes: PRPS2 (A0A4X2LYW5)
  D-ribose 5-phosphate + ATP = 5-phospho-alpha-D-ribose 1-diphosphate + AMP + H(+) [RHEA:15609]

Not placed at a step:
Other members. Genes: PRPS1 (A0A4X2L7Z0)
